Protein biosynthesis > ribosome biogenesis > small ribosomal subunit (SSU) > SSU processome > pre-40S ribosomal subunit nuclear assembly > assembly factor (UTP2/NOP14)
Oryza alta, MapMan bin assignment (PLAZA 5.0)

Identifier: 17.1.3.2.1.6
Parent bin: Protein biosynthesis > ribosome biogenesis > small ribosomal subunit (SSU) > SSU processome > pre-40S ribosomal subunit nuclear assembly

Genes assigned to this bin (2):
- GWHGAZTO075369
- GWHGAZTO025332
